Pathway: Glutathione metabolism - Ottowia sp. oral taxon 894
KEGG pathway oto00480
Organism: Ottowia sp. oral taxon 894 (Prokaryotes > Bacteria > Betaproteobacteria > Ottowia)
Derived from the reference map by orthology, which does not show that the pathway is active here.
Class: Metabolism > Metabolism of other amino acids

## Glutathione biosynthesis, glutamate => glutathione (module M00118, complete in this genome)
(1) L-Glutamate => gamma-L-Glutamyl-L-cysteine. ATP + L-Glutamate + L-Cysteine <=> ADP + Orthophosphate + gamma-L-Glutamyl-L-cysteine (R00894, EC 6.3.2.2). Catalysed by glutamate---cysteine ligase: ADJ79_01040, ADJ79_06880.
(2) gamma-L-Glutamyl-L-cysteine => Glutathione. ATP + gamma-L-Glutamyl-L-cysteine + Glycine <=> ADP + Orthophosphate + Glutathione (R00497, EC 6.3.2.3). Catalysed by glutathione synthase: ADJ79_06225.

## Further reactions
5-Oxoproline => L-Glutamate. ATP + 5-Oxoproline + 2 H2O <=> ADP + Orthophosphate + L-Glutamate (R00251, EC 3.5.2.9). Catalysed by 5-oxoprolinase (ATP-hydrolysing) subunit A: ADJ79_08630.
NADPH + Glutathione disulfide => NADP+ + Glutathione. 2 Glutathione + NADP+ <=> Glutathione disulfide + NADPH + H+ (R00115, EC 1.8.1.7). Catalysed by glutathione reductase (NADPH): ADJ79_01925.
Cys-Gly => Glycine + L-Cysteine. Cys-Gly + H2O <=> L-Cysteine + Glycine (R00899, EC 3.4.11.1, 3.4.11.2). Catalysed by leucyl aminopeptidase: ADJ79_12815; aminopeptidase N: pepN (ADJ79_00780).
RX + Glutathione => R-S-Glutathione. RX + Glutathione <=> Halide + R-S-Glutathione (R03522, EC 2.5.1.18). Catalysed by glutathione S-transferase: ADJ79_08785.
R-S-Cysteinylglycine => S-Substituted L-cysteine + Glycine. R-S-Cysteinylglycine + H2O <=> S-Substituted L-cysteine + Glycine (R04951, EC 3.4.11.1, 3.4.11.2). Catalysed by leucyl aminopeptidase: ADJ79_12815; aminopeptidase N: pepN.
NADP+ => NADPH. Isocitrate + NADP+ <=> 2-Oxoglutarate + CO2 + NADPH + H+ (R00267, EC 1.1.1.42). Catalysed by isocitrate dehydrogenase: ADJ79_02050.

## Modules complete in this genome
Glutathione biosynthesis, glutamate => glutathione (M00118)
